Glutathione metabolism in Halalkalibacter akibai JCM 9157

Class: Sulfur metabolism. Proteins placed by automatic annotation (unreviewed entries).

Member: glutathione gamma-glutamate hydrolase (EC 3.4.19.13); gamma-glutamyltransferase (EC 2.3.2.2). Genes: JCM9157_3616 (W4QXS4), JCM9157_4247 (W4QY09)
  an S-substituted glutathione + H2O = an S-substituted L-cysteinylglycine + L-glutamate [RHEA:59468]
  glutathione + H2O = L-cysteinylglycine + L-glutamate [RHEA:28807]
  an N-terminal (5-L-glutamyl)-[peptide] + an alpha-amino acid = 5-L-glutamyl amino acid + an N-terminal L-alpha-aminoacyl-[peptide] [RHEA:23904]
